Pathway: Base excision repair - Populus euphratica (Euphrates poplar)
KEGG pathway peu03410
Organism: Populus euphratica (Euphrates poplar) (Eukaryotes > Plants > Eudicots > Willow family)
Genes are placed on KEGG's reference pathway by orthology. The organism may not use every step.
Class: Genetic Information Processing > Replication and repair

Base excision repair (BER) is the predominant DNA damage repair pathway for the processing of small base lesions, derived from oxidation and alkylation damages. BER is normally defined as DNA repair initiated by lesion-specific DNA glycosylases and completed by either of the two sub-pathways: short-patch BER where only one nucleotide is replaced and long-patch BER where 2-13 nucleotides are replaced. Each sub-pathway of BER relies on the formation of protein complexes that assemble at the site of the DNA lesion and facilitate repair in a coordinated fashion. This process of complex formation appears to provide an increase in specificity and efficiency to the BER pathway, thereby facilitating the maintenance of genome integrity by preventing the accumulation of highly toxic repair intermediates.

## Genes
- OGG1 (105110179): N-glycosylase/DNA lyase OGG1 [K03660; EC 3.2.2.-, 4.2.99.18]
- 105128595: uncharacterized protein LOC105128595 [K10773; EC 3.2.2.-, 4.2.99.18]
- ATNTH1 (105127019): endonuclease III homolog 1, chloroplastic isoform X1 [K10773; EC 3.2.2.-, 4.2.99.18]
- UNG (105117522): uracil-DNA glycosylase [K03648; EC 3.2.2.27]
- 105113638: A/G-specific adenine DNA glycosylase [K03575; EC 3.2.2.31]
- 105136027: DNA-3-methyladenine glycosylase [K03652; EC 3.2.2.21]
- 105119278: methyl-CpG-binding domain protein 4-like [K10801; EC 3.2.2.-]
- 105108239: methyl-CpG-binding domain protein 4-like [K10801; EC 3.2.2.-]
- 105114618: methyl-CpG-binding domain protein 4-like [K10801; EC 3.2.2.-]
- 105118486: methyl-CpG-binding domain protein 4-like [K10801; EC 3.2.2.-]
- 105113437: polynucleotide 3'-phosphatase ZDP-like [K08073; EC 3.1.3.32, 2.7.1.78]
- 105118310: polynucleotide 3'-phosphatase ZDP [K08073; EC 3.1.3.32, 2.7.1.78]
- 105113249: tyrosyl-DNA phosphodiesterase 1-like isoform X1 [K10862; EC 3.1.4.-]
- 105115091: tyrosyl-DNA phosphodiesterase 1-like isoform X1 [K10862; EC 3.1.4.-]
- POL{LAMBDA} (105123641): DNA polymerase lambda isoform X1 [K03512; EC 2.7.7.7, 4.2.99.-]
- PARP1 (105128691): poly [ADP-ribose] polymerase 1 [K24070; EC 2.4.2.30]
- PARP2 (105131981): poly [ADP-ribose] polymerase 2 [K10798; EC 2.4.2.-]
- 105110991: poly [ADP-ribose] polymerase 3 [K10798; EC 2.4.2.-]
- 105137878: poly [ADP-ribose] polymerase 2-like isoform X1 [K10798; EC 2.4.2.-]
- 105111559: poly(ADP-ribose) glycohydrolase 1-like [K07759; EC 3.2.1.143]
- 105111026: poly(ADP-ribose) glycohydrolase 1-like isoform X1 [K07759; EC 3.2.1.143]
- APTX (105141363): transcription factor bHLH140 [K10863; EC 3.6.1.70, 3.6.1.71, 3.6.1.72]
- 105109648: DNA-repair protein XRCC1-like [K10803]
- 105117536: DNA-repair protein XRCC1-like [K10803]
- 105130373: DNA polymerase delta catalytic subunit [K02327; EC 2.7.7.7]
- 105131769: DNA polymerase delta small subunit-like isoform X1 [K02328]
- 105111224: DNA polymerase delta small subunit-like isoform X1 [K02328]
- 105117328: DNA polymerase delta small subunit-like isoform X1 [K02328]
- POLD3 (105109677): uncharacterized protein LOC105109677 isoform X1 [K03504]
- POLD4 (105119334): DNA polymerase delta subunit 4 [K03505]
- 105139617: DNA polymerase delta subunit 4-like [K03505]
- 105140918: LOW QUALITY PROTEIN: DNA polymerase epsilon catalytic subunit A-like [K02324; EC 2.7.7.7]
- DPB2 (105108222): DNA polymerase epsilon subunit 2 [K02325; EC 2.7.7.7]
- NF-YB11 (105138609): DNA polymerase epsilon subunit 3 [K02326; EC 2.7.7.7]
- PCNA2 (105133091): proliferating cell nuclear antigen [K04802]
- 105131091: proliferating cell nuclear antigen [K04802]
- 105117794: replication factor C subunit 1-like [K10754]
- RFC1 (105134541): replication factor C subunit 1 [K10754]
- 105132154: replication factor C subunit 2 [K10755]
- 105132155: replication factor C subunit 2 [K10755]
- EMB1968 (105110174): replication factor C subunit 2 [K10755]
- RFC3 (105127776): replication factor C subunit 3 [K10756]
- 105115527: replication factor C subunit 3-like [K10756]
- EMB2775 (105111187): replication factor C subunit 3 [K10756]
- 105128266: replication factor C subunit 3-like [K10756]
- 105116208: uncharacterized protein LOC105116208 [K10756]
- 105126716: uncharacterized protein LOC105126716 [K10756]
- 105125234: flap endonuclease 1 [K04799; EC 3.1.-.-]
- 105131328: DNA ligase 1-like [K10747; EC 6.5.1.1, 6.5.1.6, 6.5.1.7]
- MMH-1 (105139919): formamidopyrimidine-DNA glycosylase isoform X1 [K10563; EC 3.2.2.23, 4.2.99.18]
- 105126592: probable DNA-3-methyladenine glycosylase 2 [K01247; EC 3.2.2.21]
- 105126593: probable DNA-3-methyladenine glycosylase 2 [K01247; EC 3.2.2.21]
- 105128747: uncharacterized protein LOC105128747 [K01247; EC 3.2.2.21]
- 105130615: uncharacterized protein LOC105130615 [K01246; EC 3.2.2.20]
- 105121177: uncharacterized protein LOC105121177 [K01246; EC 3.2.2.20]
- 105123272: uncharacterized protein LOC105123272 [K01246; EC 3.2.2.20]
- 105113658: uncharacterized protein LOC105113658 [K01246; EC 3.2.2.20]
- 105122922: uncharacterized protein LOC105122922 [K01246; EC 3.2.2.20]
- 105114510: uncharacterized protein LOC105114510 [K01246; EC 3.2.2.20]
- 105117079: uncharacterized protein LOC105117079 [K01246; EC 3.2.2.20]
- 105118177: uncharacterized protein LOC105118177 [K01246; EC 3.2.2.20]
- 105124122: uncharacterized protein LOC105124122 isoform X1 [K01246; EC 3.2.2.20]
- 105131909: uncharacterized protein LOC105131909 [K01246; EC 3.2.2.20]
- 105120690: uncharacterized protein LOC105120690 isoform X1 [K01246; EC 3.2.2.20]
- 105131736: apurinic endonuclease-redox protein-like isoform X1 [K01142; EC 3.1.11.2]
- 105114444: DNA polymerase I A, chloroplastic/mitochondrial-like [K02335; EC 2.7.7.7]
- 105130152: DNA polymerase I A, chloroplastic/mitochondrial-like [K02335; EC 2.7.7.7]
